MapMan bin: Carbohydrate metabolism > nucleotide sugar biosynthesis > UDP-D-xylose biosynthesis > UDP-D-glucuronic acid decarboxylase
Species: Quercus lobata
Database: MapMan bin assignment (PLAZA 5.0)
Identifier: 3.13.5.1
Parent bin: Carbohydrate metabolism > nucleotide sugar biosynthesis > UDP-D-xylose biosynthesis

Genes assigned to this bin (5):
LOC115954903, LOC115987442, QL06p009642, QL07p046562, QL12p028482
